A KEGG organism pathway
Organism: Artibeus jamaicensis (Jamaican fruit-eating bat) (Eukaryotes > Animals > Mammals > Chiroptera)
Projected from a reference pathway through KEGG orthologs, so not all of it need apply to this organism.

Interactions and regulation (reference wiring, genes placed by orthology):
  AMFR activates the complex of UBA52 group (UBA52, RPS27A, UBB, UBC, 119039029 [RP-L40e], 119041113 [RP-L40e], 119056965 [RP-L40e], 119056912 [RP-S27Ae], 119058474 [RP-S27Ae], 119049493 [UBB_C], 119049494 [UBB_C], 119055128 [UBB_C]) + MFN1 group (MFN1, MFN2, RHOT1, RHOT2, FKBP8, TOMM70) by ubiquitination.
  SMURF2/SMURF1 activates the complex of UBA52 group + MFN1 group by ubiquitination.
  TRAF2 activates the complex of UBA52 group + MFN1 group by ubiquitination.
  AMBRA1 activates PINK1 and HUWE1.
  PINK1 activates BCL2L1 by phosphorylation.
  BCL2L1 inhibits PGAM5.
  PGAM5 inhibits FUNDC1 by dephosphorylation.
  FUNDC1 binds GABARAP group (GABARAP, GABARAPL2, GABARAPL1, MAP1LC3B, MAP1LC3C, MAP1LC3A).
  HUWE1 activates the complex of UBA52 group + MFN1 group by ubiquitination.
  The complex of PINK1 + TOMM40/TOMM40L + TOMM70 + TOMM20L/TOMM20 + TOMM7 activates SIAH1/119051564 [SIAH1], ARIH1 and BECN1/BECN2.
  The complex of PINK1 + TOMM40/TOMM40L + TOMM70 + TOMM20L/TOMM20 + TOMM7 activates PRKN by phosphorylation.
  ARIH1 activates the complex of UBA52 group + MFN1 group by ubiquitination.
  SIAH1/119051564 [SIAH1] activates the complex of UBA52 group + MFN1 group by ubiquitination.
  PRKN activates the complex of UBA52 group + MFN1 group by ubiquitination.
  PRKN inhibits MFN2.
  MFN2 binds OPA1.
  MUL1 activates the complex of UBA52 group + MFN1 group by ubiquitination.
  TBK1 activates SQSTM1, CALCOCO2 and OPTN by phosphorylation.
  CALCOCO2 binds GABARAP group.
  SQSTM1 binds GABARAP group.
  OPTN binds GABARAP group.
  USP8 activates PRKN.
  USP15 inhibits MFN1 group.
  MFN1 group binds TAX1BP1, SQSTM1, CALCOCO2, OPTN and NBR1.
  TAX1BP1 binds GABARAP group.
  NBR1 binds GABARAP group.
  USP30 inhibits MFN1 group.
  CSNK2A2 group (CSNK2A2, CSNK2A1, CSNK2B, 119047018 [CSNK2A], 119061897 [CSNK2A]) inhibits FUNDC1 by phosphorylation.
  SRC inhibits FUNDC1 by phosphorylation.
  ULK1 activates FUNDC1, BNIP3 and BNIP3L by phosphorylation.
  BNIP3L binds GABARAP group.
  BNIP3 binds GABARAP group.
  EIF2AK3 phosphorylates EIF2S1/119040976 [EIF2S1].
  EIF2S1/119040976 [EIF2S1] activates ATF4/119045974 [ATF4].
  ATF4/119045974 [ATF4] induces expression of PRKN.
  HRAS group (HRAS, KRAS, NRAS, MRAS, RRAS, RRAS2) indirectly activates HIF1A.
  HIF1A induces expression of BNIP3 and BNIP3L.
  MAPK9/MAPK8/MAPK10 activates JUN by phosphorylation.
  E2F1 induces expression of BNIP3.
  RELA represses expression of BNIP3.
  BCL2L13 binds GABARAP group.
  FKBP8 binds GABARAP group.
  MUL1 binds GABARAP group.
  SAMM50 binds GABARAP group.
  PHB2 binds GABARAP group.
  NLRX1 binds GABARAP group.
  MTX2/MTX3/MTX1 binds GABARAP group.
  FOXO3 activates CITED2.
  CITED2 represses expression of BNIP3L.
  SP1 induces expression of BNIP3L.
  TP53/119059042 [TP53] induces expression of BNIP3L.
  119042012 [RABGEF1] activates RAB5A group (RAB5A, RAB5B, RAB5C, 119050791 [RAB5A]).
  The complex of MON1A/MON1B + CCZ1 activates RAB7A group (RAB7A, RAB7B, 119058095 [RAB7A], 119063693 [RAB7A]).
  PRKN indirectly activates MITF, TFEB and TFE3.
  FIS1 activates TBC1D15/TBC1D17.
  TBC1D15/TBC1D17 activates RAB7A group.

Genes:
  HRAS (119062206): GTPase HRas isoform X1 [K02833]
  119039029: ubiquitin-large subunit ribosomal protein L40e [K02927]
  119041113: LOW QUALITY PROTEIN: ubiquitin-60S ribosomal protein L40-like [K02927]
  UBA52 (119046848): ubiquitin-60S ribosomal protein L40 [K02927]
  119056965: ubiquitin-like [K02927]
  RPS27A (119034676): ubiquitin-40S ribosomal protein S27a [K02977]
  119056912: ubiquitin-small subunit ribosomal protein S27Ae [K02977]
  119058474: ubiquitin-like [K02977]
  CSNK2A2 (119046402): casein kinase II subunit alpha' [K03097; EC 2.7.11.1]
  119047018: casein kinase II subunit alpha-2 [K03097; EC 2.7.11.1]
  CSNK2A1 (119047707): LOW QUALITY PROTEIN: casein kinase II subunit alpha [K03097; EC 2.7.11.1]
  119061897: casein kinase II subunit alpha-2-like [K03097; EC 2.7.11.1]
  CSNK2B (119053760): casein kinase II subunit beta [K03115]
  TRAF2 (119036073): TNF receptor-associated factor 2 isoform X1 [K03173; EC 2.3.2.27]
  EIF2S1 (119034800): eukaryotic translation initiation factor 2 subunit 1 [K03237]
  119040976: eukaryotic translation initiation factor 2 subunit alpha [K03237]
  119045974: activating transcription factor of chaperone-like [K04374]
  ATF4 (119060217): cyclic AMP-dependent transcription factor ATF-4 [K04374]
  MAPK9 (119042614): mitogen-activated protein kinase 9 isoform X1 [K04440; EC 2.7.11.24]
  MAPK8 (119046845): mitogen-activated protein kinase 8 isoform X1 [K04440; EC 2.7.11.24]
  MAPK10 (119062834): mitogen-activated protein kinase 10 isoform X2 [K04440; EC 2.7.11.24]
  JUN (119051654): transcription factor Jun [K04448]
  TP53 (119053542): cellular tumor antigen p53 [K04451]
  119059042: cellular tumor antigen p53-like [K04451]
  SIAH1 (119046478): E3 ubiquitin-protein ligase SIAH1 isoform X4 [K04506; EC 2.3.2.27]
  119051564: E3 ubiquitin-protein ligase SINAT5-like [K04506; EC 2.3.2.27]
  PRKN (119034893): E3 ubiquitin-protein ligase parkin [K04556; EC 2.3.2.31]
  BCL2L1 (119047720): bcl-2-like protein 1 [K04570]
  SMURF2 (119036281): E3 ubiquitin-protein ligase SMURF2 isoform X1 [K04678; EC 2.3.2.26]
  SMURF1 (119062973): E3 ubiquitin-protein ligase SMURF1 isoform X2 [K04678; EC 2.3.2.26]
  SP1 (119043517): transcription factor Sp1 [K04684]
  RELA (119050282): transcription factor p65 [K04735]
  TBK1 (119045546): serine/threonine-protein kinase TBK1 [K05410; EC 2.7.11.10]
  PINK1 (119045401): serine/threonine-protein kinase PINK1, mitochondrial [K05688; EC 2.7.11.1]
  SRC (119063248): proto-oncogene tyrosine-protein kinase Src [K05704; EC 2.7.10.2]
  MFN2 (119064110): mitofusin-2 [K06030; EC 3.6.5.-]
  SAMM50 (119060398): sorting and assembly machinery component 50 homolog [K07277]
  KRAS (119048987): GTPase KRas isoform X1 [K07827]
  NRAS (119041711): GTPase NRas [K07828]
  RRAS (119046000): ras-related protein R-Ras [K07829]
  RRAS2 (119053055): ras-related protein R-Ras2 [K07830]
  MRAS (119044865): ras-related protein M-Ras isoform X1 [K07831]
  RHOT1 (119047843): mitochondrial Rho GTPase 1 isoform X1 [K07870; EC 3.6.5.-]
  RHOT2 (119058176): mitochondrial Rho GTPase 2 isoform X1 [K07871; EC 3.6.5.-]
  RAB5A (119048325): ras-related protein Rab-5A [K07887]
  119050791: ras-related protein Rab-5A-like [K07887]
  RAB5B (119048547): ras-related protein Rab-5B [K07888]
  RAB5C (119037516): ras-related protein Rab-5C [K07889]
  RAB7A (119039036): ras-related protein Rab-7a [K07897; EC 3.6.5.2]
  119058095: ras-related protein Rab7 [K07897; EC 3.6.5.2]
  119063693: ras-related protein Rab7-like [K07897; EC 3.6.5.2]
  RAB7B (119056840): ras-related protein Rab-7b [K07898]
  HIF1A (119039594): hypoxia-inducible factor 1-alpha [K08268]
  BECN1 (119051901): beclin-1 [K08334]
  BECN2 (119053384): beclin-2 [K08334]
  GABARAP (119037145): gamma-aminobutyric acid receptor-associated protein [K08341]
  GABARAPL2 (119048917): gamma-aminobutyric acid receptor-associated protein-like 2 [K08341]
  GABARAPL1 (119065688): gamma-aminobutyric acid receptor-associated protein-like 1 [K08341]
  119049493: polyubiquitin 11-like [K08770]
  119049494: polyubiquitin 11 [K08770]
  119055128: polyubiquitin-like [K08770]
  UBC (119060834): ubiquitin B/C [K08770]
  UBB (119064362): polyubiquitin-B [K08770]
  EIF2AK3 (119062169): eukaryotic translation initiation factor 2-alpha kinase 3 isoform X1 [K08860; EC 2.7.11.1]
  TFE3 (119059664): transcription factor E3 [K09105]
  FOXO3 (119059362): forkhead box protein O3 [K09408]
  MITF (119045197): microphthalmia-associated transcription factor isoform X1 [K09455]
  FKBP8 (119046846): FK506-binding protein 8 [K09574; EC 5.2.1.8]
  MAP1LC3B (119047056): microtubule-associated proteins 1A/1B light chain 3B [K10435]
  MAP1LC3C (119053393): microtubule-associated proteins 1A/1B light chain 3C [K10435]
  MAP1LC3A (119063229): microtubule-associated proteins 1A/1B light chain 3A [K10435]
  HUWE1 (119055491): E3 ubiquitin-protein ligase HUWE1 isoform X1 [K10592; EC 2.3.2.26]
  AMFR (119046436): E3 ubiquitin-protein ligase AMFR [K10636; EC 2.3.2.36]
  TOMM40 (119034842): mitochondrial import receptor subunit TOM40 homolog [K11518]
  TOMM40L (119052507): mitochondrial import receptor subunit TOM40B isoform X1 [K11518]
  USP8 (119057595): ubiquitin carboxyl-terminal hydrolase 8 [K11839; EC 3.4.19.12]
  USP30 (119057424): ubiquitin carboxyl-terminal hydrolase 30 [K11851; EC 3.4.19.12]
  ARIH1 (119050111): ariadne-1 [K11968; EC 2.3.2.31]
  NLRX1 (119050747): NLR family member X1 isoform X1 [K12653]
  VCP (119048722): transitional endoplasmic reticulum ATPase [K13525]
  SQSTM1 (119042610): sequestosome-1 [K14381]
  BNIP3 (119059513): BCL2/adenovirus E1B 19 kDa protein-interacting protein 3 [K15464]
  BNIP3L (119065187): BCL2/adenovirus E1B 19 kDa protein-interacting protein 3-like [K15465]
  BCL2L13 (119044371): Bcl-2-like protein 13 [K15485]
  TFEB (119056576): transcription factor EB [K15590]
  PGAM5 (119060793): serine/threonine-protein phosphatase PGAM5, mitochondrial isoform X1 [K15637; EC 3.1.3.16]
  MUL1 (119045399): E3 ubiquitin-protein ligase MUL1 [K15688; EC 2.3.2.27]
  OPA1 (119039012): optic atrophy protein 1 [K17079; EC 3.6.5.5]
  PHB2 (119065667): prohibitin 2 [K17081]
  E2F1 (119047797): transcription factor E2F1 [K17454]
  TOMM70 (119060652): mitochondrial import receptor subunit TOM70 [K17768]
  TOMM20L (119045161): TOMM20-like protein 1 [K17770]
  TOMM20 (119065822): mitochondrial import receptor subunit TOM20 homolog [K17770]
  TOMM7 (119042559): mitochondrial import receptor subunit TOM7 homolog [K17771]
  MTX2 (119037752): metaxin [K17776]
  MTX3 (119038315): metaxin [K17776]
  MTX1 (119039778): metaxin [K17776]
  ATG9B (119039264): autophagy-related protein 9B [K17907]
  ATG9A (119056878): autophagy-related protein 9A isoform X1 [K17907]
  FIS1 (119044715): mitochondrial fission 1 protein [K17969]
  AMBRA1 (119064443): activating molecule in BECN1-regulated autophagy protein 1 isoform X1 [K17985]
  FUNDC1 (119065935): FUN14 domain-containing protein 1 [K17986]
  NBR1 (119051690): next to BRCA1 gene 1 protein isoform X1 [K17987]
  TBC1D17 (119050610): TBC1 domain family member 17 [K19945]
  OPTN (119048016): optineurin isoform X1 [K19946]
  119042012: Rab5 GDP/GTP exchange factor [K20131]
  TBC1D15 (119060860): TBC1 domain family member 15 [K20168]
  MON1A (119036735): vacuolar fusion protein MON1 [K20195]
  MON1B (119048913): vacuolar fusion protein MON1 [K20195]
  USP15 (119045536): ubiquitin carboxyl-terminal hydrolase 15 [K21343; EC 3.4.19.12]
  TAX1BP1 (119035184): tax1-binding protein 1 isoform X1 [K21347]
  CALCOCO2 (119052632): calcium-binding and coiled-coil domain-containing protein 2 [K21348]
  MFN1 (119042998): mitofusin-1 isoform X1 [K21356; EC 3.6.5.-]
  ULK1 (119060692): serine/threonine-protein kinase ULK1 [K21357; EC 2.7.11.1]
  CITED2 (119049043): Cbp/p300-interacting transactivator 2 [K21361]
  CCZ1 (119041534): vacuolar fusion protein CCZ1, animal type [K27045]

The pathway described above: Mitophagy - animal - Artibeus jamaicensis (Jamaican fruit-eating bat)
KEGG pathway ajm04137
Class: Cellular Processes > Transport and catabolism
